(R)-pantothenate biosynthesis in Orbus hercynius

Class: Cofactor biosynthesis. Proteins placed by automatic annotation (unreviewed entries).

Sub-pathway: (R)-pantoate from 3-methyl-2-oxobutanoate
Step 2 of 2: 2-dehydropantoate 2-reductase (EC 1.1.1.169). Genes: DES39_2033 (A0A495RC16)
  (R)-pantoate + NADP(+) = 2-dehydropantoate + NADPH + H(+) [RHEA:16233]
